A KEGG organism pathway
Organism: Faecalibacter bovis (Prokaryotes > Bacteria > Bacteroidota > Faecalibacter)
Derived from the reference map by orthology, which does not show that the pathway is active here.

## Reaction sequence 1
(1) D-Glucose 1-phosphate => dTDP-glucose. dTTP + D-Glucose 1-phosphate <=> Diphosphate + dTDP-glucose (R02328, EC 2.7.7.24). Catalysed by glucose-1-phosphate thymidylyltransferase: J9309_04575, rfbA (J9309_06920).
(2) dTDP-glucose => dTDP-4-oxo-6-deoxy-D-glucose. dTDP-glucose <=> dTDP-4-oxo-6-deoxy-D-glucose + H2O (R06513, EC 4.2.1.46). Catalysed by dTDP-glucose 4,6-dehydratase: rfbB (J9309_06915).
(3) dTDP-4-oxo-6-deoxy-D-glucose <=> dTDP-4-dehydro-beta-L-rhamnose (R06514, EC 5.1.3.13). Catalysed by dTDP-4-dehydrorhamnose 3,5-epimerase: rfbC (J9309_04465).
(4) dTDP-4-dehydro-beta-L-rhamnose => dTDP-L-rhamnose. dTDP-L-rhamnose + NADP+ <=> dTDP-4-dehydro-beta-L-rhamnose + NADPH + H+ (R02777, EC 1.1.1.133). Catalysed by dTDP-4-dehydrorhamnose reductase: rfbD (J9309_04460).

## Compounds on the reference map, across all species
D-Glucose 1-phosphate; dTDP-4-dehydro-beta-L-rhamnose; dTDP-glucose; dTDP-6-deoxy-beta-L-talose; dTDP-L-rhamnose; dTDP-4-amino-4,6-dideoxy-D-glucose; dTDP-D-glucuronate; dTDP-3,4-dioxo-2,6-dideoxy-D-glucose; dTDP-D-fucose; dTDP-4-dimethylamino-4,6-dideoxy-5-C-methyl-D-allose; dTDP-4-oxo-5-C-methyl-L-rhamnose; dTDP-4-amino-4,6-dideoxy-5-C-methyl-D-allose; dTDP-4-oxo-6-deoxy-D-glucose; dTDP-3-oxo-6-deoxy-D-glucose; dTDP-3-oxo-4,6-dideoxy-D-glucose; dTDP-3-amino-3,4,6-trideoxy-D-glucose; dTDP-D-desosamine; dTDP-6-deoxy-D-allose; dTDP-3-methyl-4-oxo-2,6-dideoxy-L-allose; dTDP-L-mycarose; Maltol; dTDP-L-megosamine; dTDP-L-olivose; dTDP-L-oleandrose; dTDP-4-oxo-2,6-dideoxy-D-glucose; dTDP-3-amino-3,6-dideoxy-D-glucose; dTDP-4-oxo-6-deoxy-D-allose; dTDP-4-oxo-2,6-dideoxy-L-mannose; dTDP-4-oxo-2,6-dideoxy-D-allose; dTDP-D-mycaminose; dTDP-3-amino-2,3,6-trideoxy-4-keto-D-glucose; dTDP-5-dimethyl-L-lyxose; dTDP-3-oxo-2,6-dideoxy-D-glucose; dTDP-2,6-dideoxy-D-kanosamine; dTDP-D-angolosamine; dTDP-4-oxo-2,3,6-trideoxy-D-glucose; dTDP-4-amino-2,3,4,6-tetradeoxy-D-glucose; dTDP-D-forosamine; dTDP-3-methyl-4-oxo-2,6-dideoxy-D-glucose; dTDP-3-amino-3,6-dideoxy-alpha-D-galactopyranose; dTDP-3-dimethylamino-3,6-dideoxy-alpha-D-galactopyranose; dTDP-3-dehydro-6-deoxy-alpha-D-galactopyranose; dTDP-3-acetamido-3,6-dideoxy-alpha-D-galactopyranose; dTDP-alpha-D-fucofuranose; dTDP-3-O-methyl-4-oxo-2,6-dideoxy-L-mannose; dTDP-3-N,N-dimethylamino-2,3,6-trideoxy-4-keto-D-glucose; dTDP-3-N,N-dimethylamino-4-oxo-2,3,6-trideoxy-L-allose; dTDP-4-hydroxyamino-4,6-dideoxy-alpha-D-glucose; dTDP-4-deoxy-4-thio-alpha-D-digitoxose; dTDP-3-O-methyl-beta-L-rhamnose; dTDP-4-oxo-alpha-D-xylose; dTDP-4-oxo-2-deoxy-alpha-D-pentos-2-ene; dTDP-4-oxo-2-deoxy-beta-L-xylose; dTDP-4-amino-2,4-dideoxy-beta-L-xylose; dTDP-4-methylamino-2,4-dideoxy-beta-L-xylose; dTDP-4-ethylamino-3-O-methyl-2,4-dideoxy-L-threo-pentopyranose; dTDP-3-methyl-4-oxo-alpha-D-ribopyranose; dTDP-madurosamine

Name of this pathway: Polyketide sugar unit biosynthesis - Faecalibacter bovis
KEGG pathway fbo00523
Class: Metabolism > Metabolism of terpenoids and polyketides

## Modules complete in this genome
- dTDP-L-Rha biosynthesis, Glc-1P => dTDP-L-Rha (M00793)

## Related pathways
- Novobiocin biosynthesis; Amino sugar and nucleotide sugar metabolism; Streptomycin biosynthesis
